Organism: Rattus norvegicus (translated from human by orthology)

Regulation collected from pathway and interaction resources:
- Foxp3 regulates transcription of [this gene product] [HTRIdb; PMID 20554955]
- Myc (Myc proto-oncogene protein) induces transcription of [this gene product] [DoRothEA-A, ENCODE-proximal, HOCOMOCO, HTRI, HTRIdb, JASPAR, RegNetwork, TRED, DoRothEA confidence A; PMID 12695333]
- Transcription factors without a cited paper, each induces transcription of [this gene product]: Nfe2l2 [KEGG, KEGG-MEDICUS]
- Binding partners, no direction known: Exosc4 [HPRD, SPIKE; PMID 15231747, 16189514]; Hebp1 [KEGG]

Target: Akr1a1
Identifier: P51635
Protein name: Aldo-keto reductase family 1 member A1